L-phenylalanine biosynthesis in Rhodopseudomonas pseudopalustris

Class: Amino-acid biosynthesis. Proteins placed by automatic annotation (unreviewed entries).

Sub-pathway: phenylpyruvate from prephenate
Step 1 of 1: prephenate dehydratase (EC 4.2.1.51). Genes: SAMN05444123_103327 (A0A1H8QRB8)
  prephenate + H(+) = 3-phenylpyruvate + CO2 + H2O [RHEA:21648]
